Organism: Bisbaumannia pacifica. Proteins placed by automatic annotation (unreviewed entries).

Member: long-chain-acyl-CoA dehydrogenase (EC 1.3.8.8); medium-chain acyl-CoA dehydrogenase (EC 1.3.8.7). Genes: fadE (HPA02_16430, A0A510XFT7)
  a long-chain 2,3-saturated fatty acyl-CoA + oxidized [electron-transfer flavoprotein] + H(+) = a long-chain (2E)-enoyl-CoA + reduced [electron-transfer flavoprotein] [RHEA:17721]
  a medium-chain 2,3-saturated fatty acyl-CoA + oxidized [electron-transfer flavoprotein] + H(+) = a medium-chain (2E)-enoyl-CoA + reduced [electron-transfer flavoprotein] [RHEA:14477]
Member: acetyl-CoA C-acyltransferase (EC 2.3.1.16). Genes: fadA (HPA02_17880, A0A510XAF3)
  an acyl-CoA + acetyl-CoA = a 3-oxoacyl-CoA + CoA [RHEA:21564]
Member: 3-hydroxyacyl-CoA dehydrogenase (EC 1.1.1.35). Genes: fadB (HPA02_17870, A0A510X7Y2)
  a (3S)-3-hydroxyacyl-CoA + NAD(+) = a 3-oxoacyl-CoA + NADH + H(+) [RHEA:22432]
Other members. Genes: HPA02_12620 (A0A510X6D2), paaG (HPA02_32430, A0A510XGS8)

Pathway: fatty acid beta-oxidation (lipid metabolism) in Bisbaumannia pacifica.
